Bile acid biosynthesis in Balaeniceps rex

Class: Lipid metabolism. Proteins placed by automatic annotation (unreviewed entries).

Other members. Genes: Cyp7a1 (BALREX_R09543, A0A7L2UIZ5)
